Organism: Roseococcus suduntuyensis. Proteins placed by automatic annotation (unreviewed entries).

Other members. Genes: GGQ83_003852 (A0A840AIK6)

Pathway: L-phenylalanine degradation (amino-acid degradation) in Roseococcus suduntuyensis.
